XMP biosynthesis via de novo pathway in Pseudomonas nabeulensis

Class: Purine metabolism. Proteins placed by automatic annotation (unreviewed entries).

Sub-pathway: XMP from IMP
Step 1 of 1: IMP dehydrogenase (EC 1.1.1.205). Genes: guaB (DYL61_20655, A0A4Z0AUF6)
  IMP + NAD(+) + H2O = XMP + NADH + H(+) [RHEA:11708]
